UDP-N-acetyl-alpha-D-glucosamine biosynthesis in Corynebacterium tuberculostearicum

Class: Nucleotide-sugar biosynthesis. Proteins placed by automatic annotation (unreviewed entries).

Sub-pathway: UDP-N-acetyl-alpha-D-glucosamine from N-acetyl-alpha-D-glucosamine 1-phosphate
Step 1 of 1: UDP-N-acetylglucosamine diphosphorylase (EC 2.7.7.23); glucosamine-1-phosphate N-acetyltransferase (EC 2.3.1.157). Genes: glmU (JDP02_10995, A0A8I1HSC1)
  N-acetyl-alpha-D-glucosamine 1-phosphate + UTP + H(+) = UDP-N-acetyl-alpha-D-glucosamine + diphosphate [RHEA:13509]
  alpha-D-glucosamine 1-phosphate + acetyl-CoA = N-acetyl-alpha-D-glucosamine 1-phosphate + CoA + H(+) [RHEA:13725]
